# Lipid metabolism > phytosterol biosynthesis > plant sterol pathway > sterol delta7 reductase

Organism: Triticum turgidum
Source: MapMan bin assignment (PLAZA 5.0)

Genes assigned to this bin (2):
- TRITD3Av1G266990
- TRITD3Bv1G261280

Identifier: 5.5.1.6
Parent bin: Lipid metabolism > phytosterol biosynthesis > plant sterol pathway
